Organism: Orbus hercynius. Proteins placed by automatic annotation (unreviewed entries).

Sub-pathway: L-serine from 3-phospho-D-glycerate
Step 1 of 3: phosphoglycerate dehydrogenase (EC 1.1.1.95); 2-oxoglutarate reductase (EC 1.1.1.399). Genes: DES39_1269 (A0A495REE0)
  (2R)-3-phosphoglycerate + NAD(+) = 3-phosphooxypyruvate + NADH + H(+) [RHEA:12641]
  (R)-2-hydroxyglutarate + NAD(+) = 2-oxoglutarate + NADH + H(+) [RHEA:49612]
Step 2 of 3: phosphoserine transaminase (EC 2.6.1.52). Genes: serC (DES39_0329, A0A495RI63)
  O-phospho-L-serine + 2-oxoglutarate = 3-phosphooxypyruvate + L-glutamate [RHEA:14329]
  4-(phosphooxy)-L-threonine + 2-oxoglutarate = (R)-3-hydroxy-2-oxo-4-phosphooxybutanoate + L-glutamate [RHEA:16573]
Step 3 of 3: phosphoserine phosphatase (EC 3.1.3.3). Genes: DES39_1537 (A0A495RDM0)
  O-phospho-L-serine + H2O = L-serine + phosphate [RHEA:21208]
  O-phospho-D-serine + H2O = D-serine + phosphate [RHEA:24873]

Pathway: L-serine biosynthesis (amino-acid biosynthesis) in Orbus hercynius.
